Organism: Saccharum spontaneum
Source: MapMan bin assignment (PLAZA 5.0)

Subgroup 1 (190):
Sspon.01G0001640-1A, Sspon.01G0001640-1P, Sspon.01G0001640-2B, Sspon.01G0001640-2P, Sspon.01G0001640-3C, Sspon.01G0001640-3P, Sspon.01G0001640-4D, Sspon.01G0008620-1A, Sspon.01G0008620-1P, Sspon.01G0008620-2B, Sspon.01G0008620-3D, Sspon.01G0028660-1A, Sspon.01G0028660-1P, Sspon.01G0028660-2D, Sspon.01G0036970-1B, Sspon.01G0036970-2C, Sspon.01G0038150-1B, Sspon.01G0038150-1P, Sspon.01G0038150-2C, Sspon.01G0038150-2P, Sspon.01G0038150-3D, Sspon.01G0038150-3P, Sspon.01G0038480-1B, Sspon.01G0038480-1P, Sspon.01G0038480-2C,
Sspon.01G0038480-3D, Sspon.01G0048370-2D, Sspon.02G0000680-1A, Sspon.02G0000680-2D, Sspon.02G0002250-1A, Sspon.02G0002250-1P, Sspon.02G0002250-2B, Sspon.02G0002250-2P, Sspon.02G0002290-1A, Sspon.02G0002290-2B, Sspon.02G0008980-1A, Sspon.02G0008980-2B, Sspon.02G0012480-1A, Sspon.02G0012480-2C, Sspon.02G0013320-1A, Sspon.02G0013320-1P, Sspon.02G0013320-2B, Sspon.02G0013320-2P, Sspon.02G0013320-3C, Sspon.02G0013320-3P, Sspon.02G0013320-4D, Sspon.02G0013320-4P, Sspon.02G0016940-1A, Sspon.02G0016940-2C, Sspon.02G0016940-3D,
Sspon.02G0030550-1A, Sspon.02G0030550-3D, Sspon.02G0033160-1B, Sspon.02G0041140-1B, Sspon.02G0041140-2C, Sspon.02G0041140-3D, Sspon.02G0041830-2C, Sspon.02G0041830-3D, Sspon.02G0043870-1B, Sspon.02G0048970-1C, Sspon.02G0048970-2D, Sspon.03G0002290-1A, Sspon.03G0002290-2B, Sspon.03G0002290-3C, Sspon.03G0006210-1A, Sspon.03G0006210-3C, Sspon.03G0009910-1A, Sspon.03G0009910-1P, Sspon.03G0009910-2B, Sspon.03G0009910-2P, Sspon.03G0009910-3C, Sspon.03G0009910-4D, Sspon.03G0014450-1A, Sspon.03G0014450-2B, Sspon.03G0023830-1A,
Sspon.03G0023830-2B, Sspon.03G0023830-3C, Sspon.03G0030300-1B, Sspon.03G0030300-1P, Sspon.03G0030300-2C, Sspon.03G0036380-1B, Sspon.03G0036380-2D, Sspon.03G0041470-1C, Sspon.04G0000110-1A, Sspon.04G0000110-1P, Sspon.04G0000110-2B, Sspon.04G0000110-2P, Sspon.04G0000110-3C, Sspon.04G0014300-1A, Sspon.04G0014300-2C, Sspon.04G0014300-2P, Sspon.04G0014300-3D, Sspon.04G0016030-1A, Sspon.04G0016030-1P, Sspon.04G0016030-2B, Sspon.04G0016030-2P, Sspon.04G0016030-3C, Sspon.04G0016030-4D, Sspon.04G0016220-1A, Sspon.04G0016220-2C,
Sspon.04G0016220-3D, Sspon.04G0021170-1A, Sspon.04G0021170-2D, Sspon.04G0025660-1B, Sspon.04G0025660-1P, Sspon.04G0025660-2C, Sspon.04G0025660-3D, Sspon.04G0027810-2C, Sspon.04G0028570-1B, Sspon.04G0028570-1P, Sspon.04G0028570-2C, Sspon.04G0028570-3D, Sspon.04G0029210-1B, Sspon.04G0029210-2C, Sspon.04G0029210-3D, Sspon.04G0029290-1B, Sspon.04G0029290-2C, Sspon.04G0035580-1D, Sspon.05G0007970-1A, Sspon.05G0007970-1T, Sspon.05G0007970-2C, Sspon.05G0007970-3D, Sspon.05G0016240-1A, Sspon.05G0016240-2C, Sspon.05G0016240-3D,
Sspon.05G0018880-1A, Sspon.05G0018880-1P, Sspon.05G0018880-2C, Sspon.05G0018880-3D, Sspon.05G0019170-1A, Sspon.05G0019170-2B, Sspon.05G0019170-3C, Sspon.05G0019170-4D, Sspon.06G0000510-1A, Sspon.06G0000510-2B, Sspon.06G0000510-3C, Sspon.06G0003420-1A, Sspon.06G0003650-1A, Sspon.06G0003650-2B, Sspon.06G0003650-3C, Sspon.06G0007540-1A, Sspon.06G0007540-2C, Sspon.06G0007540-3D, Sspon.06G0007750-1A, Sspon.06G0007750-2B, Sspon.06G0020570-1P, Sspon.06G0020570-2C, Sspon.07G0001780-1A, Sspon.07G0001780-1P, Sspon.07G0001780-2C,
Sspon.07G0001780-2P, Sspon.07G0001780-3D, Sspon.07G0005390-1A, Sspon.07G0005390-1P, Sspon.07G0005390-2C, Sspon.07G0007110-1A, Sspon.07G0007110-2B, Sspon.07G0007110-3C, Sspon.07G0008010-1A, Sspon.07G0008010-2B, Sspon.07G0018670-1A, Sspon.07G0018670-2C, Sspon.07G0020220-1A, Sspon.07G0020220-1P, Sspon.07G0020220-2B, Sspon.07G0023070-1B, Sspon.07G0023070-1T, Sspon.07G0023070-2D, Sspon.07G0031150-1C, Sspon.07G0031150-2D, Sspon.07G0037850-1D, Sspon.08G0001150-1A, Sspon.08G0001150-2B, Sspon.08G0001150-3C, Sspon.08G0004330-1A,
Sspon.08G0004330-2B, Sspon.08G0005410-1A, Sspon.08G0005410-2B, Sspon.08G0005410-3D, Sspon.08G0011670-1A, Sspon.08G0011670-1P, Sspon.08G0011670-2C, Sspon.08G0017320-1B, Sspon.08G0017320-1T, Sspon.08G0017320-2D, Sspon.08G0022270-1B, Sspon.08G0022270-1P, Sspon.08G0022270-2C, Sspon.08G0022270-2P, Sspon.08G0022270-3D

Subgroup 2 (7):
Sspon.03G0006100-1A, Sspon.03G0036070-1B, Sspon.03G0036070-2C, Sspon.03G0036070-3D, Sspon.07G0002250-1A, Sspon.07G0002250-1P, Sspon.07G0002250-2P

Subgroup 3 (7):
Sspon.08G0020120-1B Sspon.04G0027810-1B Sspon.08G0020120-2C Sspon.04G0027810-2C Sspon.03G0013820-2B Sspon.03G0013820-1A Sspon.03G0013820-3C

TGA activity (49):
Sspon.02G0011640-1A, Sspon.05G0019940-2P, Sspon.08G0010310-2B, Sspon.04G0015890-2C, Sspon.03G0002270-1A, Sspon.03G0019900-1A, Sspon.05G0019940-1A, Sspon.05G0023070-1B, Sspon.02G0017490-1A, Sspon.03G0019870-2B, Sspon.02G0000710-2B, Sspon.03G0019870-2P, Sspon.05G0019940-1P, Sspon.05G0019940-3C, Sspon.05G0019440-3C, Sspon.07G0005190-1A, Sspon.02G0000710-1A, Sspon.06G0010120-2B, Sspon.02G0011640-3D, Sspon.04G0015890-1P, Sspon.05G0019440-1P, Sspon.03G0019870-1P, Sspon.05G0023070-2C, Sspon.05G0019440-4D, Sspon.06G0010120-1A,
Sspon.05G0019440-2B, Sspon.08G0010310-3D, Sspon.05G0019420-1P, Sspon.05G0019940-3P, Sspon.05G0019940-4D, Sspon.04G0015890-3D, Sspon.01G0008460-1A, Sspon.02G0000710-1P, Sspon.02G0000710-4D, Sspon.01G0008460-1P, Sspon.02G0050300-1C, Sspon.02G0000710-3C, Sspon.01G0008460-2D, Sspon.03G0039400-1C, Sspon.05G0023070-3D, Sspon.05G0019440-1A, Sspon.03G0019900-2C, Sspon.03G0039400-2D, Sspon.04G0015900-1A, Sspon.03G0019870-3C, Sspon.03G0019870-1A, Sspon.02G0017490-2B, Sspon.07G0005190-2C, Sspon.02G0011640-2C

MapMan bin: RNA biosynthesis > transcriptional regulation > bZIP  transcription factor superfamily
Identifier: 15.5.4
Parent bin: RNA biosynthesis > transcriptional regulation
Child terms with annotated genes: RNA biosynthesis > transcriptional regulation > bZIP  transcription factor superfamily > transcription factor (bZIP) (190); RNA biosynthesis > transcriptional regulation > bZIP  transcription factor superfamily > transcription factor (DOG) (7); RNA biosynthesis > transcriptional regulation > bZIP  transcription factor superfamily > transcription factor (HY5) (7); RNA biosynthesis > transcriptional regulation > bZIP  transcription factor superfamily > TGA transcription factor activity (49)
